Pathway: Glycolysis / Gluconeogenesis - Metapseudomonas otitidis
KEGG pathway poj00010
Organism: Metapseudomonas otitidis (Prokaryotes > Bacteria > other Gammaproteobacteria > Metapseudomonas)
The steps and any description are KEGG's general ones. This genome's genes are matched to them by orthology.
Class: Metabolism > Carbohydrate metabolism

Gluconeogenesis, oxaloacetate => fructose-6P (module M00003, complete in this genome):
Step 1: Oxaloacetate => Phosphoenolpyruvate. ATP + Oxaloacetate <=> ADP + Phosphoenolpyruvate + CO2 (R00341, EC 4.1.1.49). Catalysed by phosphoenolpyruvate carboxykinase (ATP): pckA (PtoMrB4_53610).
Step 2: Phosphoenolpyruvate <=> 2-Phospho-D-glycerate. 2-Phospho-D-glycerate <=> Phosphoenolpyruvate + H2O (R00658, EC 4.2.1.11). Catalysed by enolase 1/2/3: eno (PtoMrB4_43420).
Step 3: 2-Phospho-D-glycerate <=> 3-Phospho-D-glycerate (R01518, EC 5.4.2.12). Catalysed by 2,3-bisphosphoglycerate-independent phosphoglycerate mutase: gpmI (PtoMrB4_52820).
Step 4: 3-Phospho-D-glycerate <=> 3-Phospho-D-glyceroyl phosphate. ATP + 3-Phospho-D-glycerate <=> ADP + 3-Phospho-D-glyceroyl phosphate (R01512, EC 2.7.2.3). Catalysed by phosphoglycerate kinase: pgk (PtoMrB4_04220).
Step 5: 3-Phospho-D-glyceroyl phosphate <=> D-Glyceraldehyde 3-phosphate. D-Glyceraldehyde 3-phosphate + Orthophosphate + NAD+ <=> 3-Phospho-D-glyceroyl phosphate + NADH + H+ (R01061, EC 1.2.1.12). Catalysed by glyceraldehyde 3-phosphate dehydrogenase (phosphorylating): gapA (PtoMrB4_14690), PtoMrB4_17420.
Step 6: D-Glyceraldehyde 3-phosphate <=> Glycerone phosphate (R01015, EC 5.3.1.1). Catalysed by triosephosphate isomerase (TIM): tpiA (PtoMrB4_48630).
Step 7: Glycerone phosphate + D-Glyceraldehyde 3-phosphate <=> D-Fructose 1,6-bisphosphate. D-Fructose 1,6-bisphosphate <=> Glycerone phosphate + D-Glyceraldehyde 3-phosphate (R01068, EC 4.1.2.13). Catalysed by fructose-bisphosphate aldolase, class II: fba (PtoMrB4_04250).
Step 8: D-Fructose 1,6-bisphosphate => D-Fructose 6-phosphate. D-Fructose 1,6-bisphosphate + H2O <=> D-Fructose 6-phosphate + Orthophosphate (R00762, EC 3.1.3.11). Catalysed by fructose-1,6-bisphosphatase I: fbp (PtoMrB4_52580).

Pyruvate oxidation, pyruvate => acetyl-CoA (module M00307, complete in this genome):
Step 1: Pyruvate + Thiamin diphosphate => 2-(alpha-Hydroxyethyl)thiamine diphosphate. Pyruvate + Thiamin diphosphate <=> 2-(alpha-Hydroxyethyl)thiamine diphosphate + CO2 (R00014, EC 1.2.4.1). Catalysed by pyruvate dehydrogenase E1 component: PtoMrB4_51470.
Step 2: 2-(alpha-Hydroxyethyl)thiamine diphosphate + Enzyme N6-(lipoyl)lysine <=> [Dihydrolipoyllysine-residue acetyltransferase] S-acetyldihydrolipoyllysine + Thiamin diphosphate (R03270, EC 1.2.4.1). Catalysed by pyruvate dehydrogenase E1 component: PtoMrB4_51470.
Step 3: [Dihydrolipoyllysine-residue acetyltransferase] S-acetyldihydrolipoyllysine <=> Acetyl-CoA + Enzyme N6-(dihydrolipoyl)lysine. Acetyl-CoA + Enzyme N6-(dihydrolipoyl)lysine <=> CoA + [Dihydrolipoyllysine-residue acetyltransferase] S-acetyldihydrolipoyllysine (R02569, EC 2.3.1.12). Catalysed by pyruvate dehydrogenase E2 component (dihydrolipoyllysine-residue acetyltransferase): PtoMrB4_34320, aceF (PtoMrB4_51480).
- Alternative to steps 1-3: Pyruvate => Acetyl-CoA. Pyruvate + CoA + NAD+ <=> Acetyl-CoA + CO2 + NADH + H+ (R00209, EC 1.2.1.104). Catalysed by pyruvate dehydrogenase E1 component: PtoMrB4_51470; dihydrolipoyl dehydrogenase: lpdG (PtoMrB4_35370); pyruvate dehydrogenase E2 component (dihydrolipoyllysine-residue acetyltransferase): PtoMrB4_34320, aceF.
Step 4: Enzyme N6-(dihydrolipoyl)lysine <=> Enzyme N6-(lipoyl)lysine. Enzyme N6-(dihydrolipoyl)lysine + NAD+ <=> Enzyme N6-(lipoyl)lysine + NADH + H+ (R07618, EC 1.8.1.4). Catalysed by dihydrolipoyl dehydrogenase: lpdG.

Glycolysis (Embden-Meyerhof pathway), glucose => pyruvate (module M00001, partly present):
Step 1: alpha-D-Glucose => alpha-D-Glucose 6-phosphate. ATP + alpha-D-Glucose <=> ADP + alpha-D-Glucose 6-phosphate (R01786, EC 2.7.1.2). Catalysed by glucokinase: glk (PtoMrB4_23920).
Step 2: alpha-D-Glucose 6-phosphate <=> D-Fructose 6-phosphate (R13199, EC 5.3.1.9). Catalysed by glucose-6-phosphate isomerase: pgi (PtoMrB4_48410).
Step 3: D-Fructose 6-phosphate => D-Fructose 1,6-bisphosphate. Reaction R00756 or R05805. No gene is listed for this step.
Step 4: D-Fructose 1,6-bisphosphate <=> Glycerone phosphate + D-Glyceraldehyde 3-phosphate. Reaction R01068 (fba), as in step 7 of module M00003.
Step 5: Glycerone phosphate <=> D-Glyceraldehyde 3-phosphate. Reaction R01015 (tpiA), as in step 6 of module M00003.
Step 6: D-Glyceraldehyde 3-phosphate <=> 3-Phospho-D-glyceroyl phosphate. Reaction R01061 (gapA, PtoMrB4_17420), as in step 5 of module M00003.
Step 7: 3-Phospho-D-glyceroyl phosphate <=> 3-Phospho-D-glycerate. Reaction R01512 (pgk), as in step 4 of module M00003.
Step 8: 3-Phospho-D-glycerate <=> 2-Phospho-D-glycerate. Reaction R01518 (gpmI), as in step 3 of module M00003.
Step 9: 2-Phospho-D-glycerate <=> Phosphoenolpyruvate. Reaction R00658 (eno), as in step 2 of module M00003.
Step 10: Phosphoenolpyruvate => Pyruvate. ATP + Pyruvate <=> ADP + Phosphoenolpyruvate (R00200, EC 2.7.1.40). Catalysed by pyruvate kinase: pykA (PtoMrB4_13340), pykF (PtoMrB4_35820).

Further reactions:
- beta-D-Glucose => beta-D-Glucose 6-phosphate. ATP + beta-D-Glucose <=> ADP + beta-D-Glucose 6-phosphate (R01600, EC 2.7.1.2). Catalysed by glucokinase: glk.
- alpha-D-Glucose 6-phosphate <=> beta-D-Glucose 6-phosphate (R02739, EC 5.1.3.15, 5.3.1.9). Catalysed by glucose-6-phosphate 1-epimerase: PtoMrB4_55340; glucose-6-phosphate isomerase: pgi.
- alpha-D-Glucose 6-phosphate <=> beta-D-Fructose 6-phosphate (R02740, EC 5.3.1.9). Catalysed by glucose-6-phosphate isomerase: pgi.
- D-Glyceraldehyde 3-phosphate => 3-Phospho-D-glycerate. D-Glyceraldehyde 3-phosphate + NADP+ + H2O <=> 3-Phospho-D-glycerate + NADPH + H+ (R01058, EC 1.2.1.9). Catalysed by glyceraldehyde-3-phosphate dehydrogenase (NADP+): PtoMrB4_24270.
- Pyruvate <=> Phosphoenolpyruvate. ATP + Pyruvate + H2O <=> AMP + Phosphoenolpyruvate + Orthophosphate (R00199, EC 2.7.9.2). Catalysed by pyruvate, water dikinase: ppsA (PtoMrB4_18700).
- Acetyl-CoA => Acetate. ATP + Acetate + CoA <=> ADP + Acetyl-CoA + Orthophosphate (R00229, EC 6.2.1.13). Catalysed by acetate---CoA ligase (ADP-forming): PtoMrB4_51020.
- Acetate => Acetyl-CoA. ATP + Acetate + CoA <=> AMP + Diphosphate + Acetyl-CoA (R00235, EC 6.2.1.1). Catalysed by acetyl-CoA synthetase: PtoMrB4_27190, acsA1 (PtoMrB4_40150), acsA2 (PtoMrB4_48440).
- Acetaldehyde <=> Acetate. Acetaldehyde + NADP+ + H2O <=> Acetate + NADPH + H+ (R00711, EC 1.2.1.-). Catalysed by aldehyde dehydrogenase: PtoMrB4_16710.
- Ethanol <=> Acetaldehyde. Ethanol + NADP+ <=> Acetaldehyde + NADPH + H+ (R00746, EC 1.1.1.2). Catalysed by alcohol dehydrogenase (NADP+): yahK (PtoMrB4_25800).
- Ethanol <=> Acetaldehyde. Ethanol + NAD+ <=> Acetaldehyde + NADH + H+ (R00754, EC 1.1.1.1). Catalysed by S-(hydroxymethyl)glutathione dehydrogenase / alcohol dehydrogenase: adhC (PtoMrB4_43370); alcohol dehydrogenase, propanol-preferring: adhA (PtoMrB4_54980).
- D-Glucose 1-phosphate <=> alpha-D-Glucose 6-phosphate (R00959, EC 5.4.2.2). Catalysed by phosphomannomutase / phosphoglucomutase: PtoMrB4_01620.
- Ethanol <=> Acetaldehyde. Ethanol + 2 Ferricytochrome c <=> 2 Ferrocytochrome c + Acetaldehyde + 2 H+ (R05198, EC 1.1.2.8). Catalysed by alcohol dehydrogenase (cytochrome c): exaA (PtoMrB4_16670).

Modules complete in this genome:
- Glycolysis, core module involving three-carbon compounds (M00002)
- Gluconeogenesis, oxaloacetate => fructose-6P (M00003)
- Pyruvate oxidation, pyruvate => acetyl-CoA (M00307)
